Fatty acid biosynthesis in Christiangramia aestuarii

Class: Lipid metabolism. Proteins placed by automatic annotation (unreviewed entries).

Member: beta-ketoacyl-[acyl-carrier-protein] synthase III (EC 2.3.1.180). Genes: fabH (FLP08_12595, A0A7K1LRJ5), fabH (FLP08_02080, A0A7M3SXM5)
  malonyl-[ACP] + acetyl-CoA + H(+) = 3-oxobutanoyl-[ACP] + CO2 + CoA [RHEA:12080]
Member: 3-oxoacyl-[acyl-carrier-protein] reductase (EC 1.1.1.100). Genes: fabG (FLP08_10040, A0A7K1LQ30)
  a (3R)-hydroxyacyl-[ACP] + NADP(+) = a 3-oxoacyl-[ACP] + NADPH + H(+) [RHEA:17397]
Member: beta-ketoacyl-[acyl-carrier-protein] synthase I (EC 2.3.1.41); beta-ketoacyl-[acyl-carrier-protein] synthase II (EC 2.3.1.179). Genes: fabF (FLP08_14525, A0A7K1LSK0)
  a fatty acyl-[ACP] + malonyl-[ACP] + H(+) = a 3-oxoacyl-[ACP] + holo-[ACP] + CO2 [RHEA:22836]
  (9Z)-hexadecenoyl-[ACP] + malonyl-[ACP] + H(+) = 3-oxo-(11Z)-octadecenoyl-[ACP] + holo-[ACP] + CO2 [RHEA:55040]
Other members. Genes: acpP (FLP08_09500, A0A7K1LQS2), accB (FLP08_12600, A0A7K1LRN7), acpP (FLP08_14530, A0A7K1LSK3)
